Organism: Denitromonas halophila. Proteins placed by automatic annotation (unreviewed entries).

Member: pyrroloquinoline-quinone synthase (EC 1.3.3.11). Genes: pqqC (FHP91_19185, A0A557QFC4)
  6-(2-amino-2-carboxyethyl)-7,8-dioxo-1,2,3,4,7,8-hexahydroquinoline-2,4-dicarboxylate + 3 O2 = pyrroloquinoline quinone + 2 H2O2 + 2 H2O + H(+) [RHEA:10692]
Member: PqqA peptide cyclase (EC 1.21.98.4). Genes: pqqE (FHP91_19175, A0A557QFA2), pqqE (FHP91_05145, A0A557R1L0)
  [PQQ precursor protein] + S-adenosyl-L-methionine = E-Y cross-linked-[PQQ precursor protein] + 5'-deoxyadenosine + L-methionine + H(+) [RHEA:56836]
Other members. Genes: pqqD (FHP91_19180, A0A557QFB2), pqqB (FHP91_19190, A0A557QFC7), pqqA (FHP91_19195, A0A557QFH9), pqqD (FHP91_05140, A0A557R1J3), pqqA (FHP91_05135, A0A558CBK2)

Pathway: pyrroloquinoline quinone biosynthesis (cofactor biosynthesis) in Denitromonas halophila.
